One subsystem of pAo_NRRL_5589 (panAsp-GEM), a genome-scale metabolic model of Aspergillus oryzae: 17 reactions and 17 genes.

reaction | equation | compartment | EC | gene rule | PMID
Serine palmitoyltransferase | palmitoyl-CoA + L-serine => CO2 + CoA + 3-dehydrosphinganine | cytoplasm | 2.3.1.50 | cluster_4943 | -
3-ketosphinganine reductase | 3-dehydrosphinganine + NADPH => sphinganine + NADP(+) | cytoplasm | 1.1.1.102 | cluster_11628 | -
Sphinganine kinase | ATP + sphinganine => ADP + sphinganine 1-phosphate | cytoplasm | 2.7.1.91 | cluster_857 | -
Sphingosine-1-phosphate lyase | sphinganine 1-phosphate => hexadecanal + ethanolamine phosphate | cytoplasm | 4.1.2.27 | cluster_5484 | -
Glucose-6-phosphatase | sphinganine 1-phosphate + H2O => phosphate + sphinganine | cytoplasm | 3.1.3.- | cluster_7466 | -
Sphingolipid hydroxylase | NADPH + oxygen + sphinganine => phytosphingosine + NADP(+) + H2O | cytoplasm | - | cluster_10044 | -
Sphinganine kinase | ATP + phytosphingosine => ADP + phytosphingosine 1-phosphate | cytoplasm | 2.7.1.91 | cluster_857 | -
Sphingosine-1-phosphate lyase | phytosphingosine 1-phosphate => hexadecanal + ethanolamine phosphate | cytoplasm | 4.1.2.27 | cluster_5484 | -
Ceramide synthase | acyl CoAs + phytosphingosine => dihydroceramides + CoA | cytoplasm | 2.3.1.24 | cluster_9626 | -
Ceramide hydroxylase | dihydroceramides + NADPH + oxygen => phytoceramides + NADP(+) | cytoplasm | - | cluster_7943 | -
MIP2C synthase | phytoceramides + 1-phosphatidyl-1D-myo-inositols => inositol phosphorylceramide | cytoplasm | 2.4.1.- | cluster_9711 | -
MIPC synthase | GDP-mannose + inositol phosphorylceramide => mannose-inositol-P-ceramide | cytoplasm | 2.4.1.- | cluster_11629 or cluster_3827 | -
MIP2C synthase | mannose-inositol-P-ceramide + 1-phosphatidyl-1D-myo-inositols => inositol-mannose-P-inositol-P-D-ceramide | cytoplasm | 2.4.1.- | cluster_9711 | -
Fatty acid desaturase | dihydroceramides => ceramides | cytoplasm | 1.14.-.- | cluster_2735 | -
ceramide glucosyltransferase | ceramides + UDP-glucose => glucosylceramide + UDP | cytoplasm | 2.4.1.80 | cluster_2169 | -
Sphingomyelin phosphodiesterase | H2O + ceramide phosphocholines => ceramides + choline phosphate | cytoplasm | 3.1.4.12 | cluster_2741 or cluster_5681 or cluster_7997 | -
Arylsulfatase | H2O + galactosylceramide sulfates => galactocyl ceremide + sulfate | cytoplasm | 3.1.6.1 | cluster_5424 | -

Subsystem: Sphingoglycolipid metabolism